MapMan bin: Multi-process regulation > Rop-GTPase regulatory system > RopGEF guanine nucleotide exchange factor activities > exchange factor (SWAP70)
Species: Carpinus fangiana
Database: MapMan bin assignment (PLAZA 5.0)
Identifier: 27.4.3.3
Parent bin: Multi-process regulation > Rop-GTPase regulatory system > RopGEF guanine nucleotide exchange factor activities

Genes assigned to this bin (1):
- Cfa023545
